Molybdopterin biosynthesis in Pseudomonas lini

Class: Cofactor biosynthesis. Proteins placed by automatic annotation (unreviewed entries).

Member: molybdopterin synthase (EC 2.8.1.12). Genes: SAMN04490191_0024 (A0A0J6H615)
  2 [molybdopterin-synthase sulfur-carrier protein]-C-terminal-Gly-aminoethanethioate + cyclic pyranopterin phosphate + H2O = molybdopterin + 2 [molybdopterin-synthase sulfur-carrier protein]-C-terminal Gly-Gly + 2 H(+) [RHEA:26333]
Member: molybdopterin molybdotransferase (EC 2.10.1.1). Genes: SAMN04490191_2847 (A0A0J6H317), SAMN04490191_3461 (A0A0J6HM15)
  adenylyl-molybdopterin + molybdate = Mo-molybdopterin + AMP + H(+) [RHEA:35047]
Member: GTP 3',8-cyclase (EC 4.1.99.22). Genes: moaA (SAMN04490191_3476, A0A0J6HM27)
  GTP + AH2 + S-adenosyl-L-methionine = (8S)-3',8-cyclo-7,8-dihydroguanosine 5'-triphosphate + 5'-deoxyadenosine + L-methionine + A + H(+) [RHEA:49576]
Member: cyclic pyranopterin monophosphate synthase (EC 4.6.1.17). Genes: moaC (SAMN04490191_0026, A0A1H1M817)
  (8S)-3',8-cyclo-7,8-dihydroguanosine 5'-triphosphate = cyclic pyranopterin phosphate + diphosphate [RHEA:49580]
Other members. Genes: SAMN04490191_2846 (A0A0J6H4L2), SAMN04490191_3460 (A0A0J6HKK5)
